Folate biosynthesis in Chelatococcus sambhunathii DSM 18167
Subsystem of EMBL GEMs Chelatococcus sambhunathii DSM 18167, a genome-scale metabolic model of Chelatococcus sambhunathii DSM 18167. It holds 3 reactions and 3 genes.
The model file names no subsystems; reactions are grouped by the subsystem or pathway that their identifiers have in BiGG, VMH, KEGG or MetaCyc, so a group may be only a fragment of its pathway.

reaction | equation | compartment | EC | gene rule | PMID
Dihydroneopterin aldolase | Dihydroneopterin → Glycolaldehyde + 2 Amino 4 hydroxy 6 hydroxymethyl 7 8 dihydropteridine | cytosol | - | WP_055458415.1 | -
Dihydropteroate synthase | 4-Aminobenzoate + 2 Amino 4 hydroxy 6 hydroxymethyl 7 8 dihydropteridine → Dihydropteroate + H2O | cytosol | - | WP_055458414.1 | -
PABB | Chorismate + Ammonium → 4-amino-4-deoxychorismate + H2O | cytosol | 2.6.1.85 | WP_055460910.1 | -

Genes: WP_055458415.1, WP_055458414.1, WP_055460910.1